Fructose and mannose metabolism - Acidilobus saccharovorans
KEGG pathway asc00051
Organism: Acidilobus saccharovorans (Prokaryotes > Archaea > Thermoproteota > Acidilobus)
Derived from the reference map by orthology, which does not show that the pathway is active here.
Only part of this genome's gene assignments is listed here.
Class: Metabolism > Carbohydrate metabolism

[GDP-Man biosynthesis, Fru-6P => GDP-Man (module M01000, complete in this genome)]
1) D-Fructose 6-phosphate <=> D-Mannose 6-phosphate. D-Mannose 6-phosphate <=> D-Fructose 6-phosphate (R00772, EC 5.3.1.8). Catalysed by glucose/mannose-6-phosphate isomerase: ASAC_1207.
2) D-Mannose 6-phosphate <=> D-Mannose 1-phosphate (R01818, EC 5.4.2.8). Catalysed by phosphomannomutase / phosphoglucomutase: ASAC_0747.
3) D-Mannose 1-phosphate => GDP-mannose. GTP + D-Mannose 1-phosphate <=> Diphosphate + GDP-mannose (R00885, EC 2.7.7.13). Catalysed by mannose-1-phosphate guanylyltransferase: ASAC_0162.

[Further reactions]
* D-Fructose 1,6-bisphosphate => D-Fructose 6-phosphate. D-Fructose 1,6-bisphosphate + H2O <=> D-Fructose 6-phosphate + Orthophosphate (R00762, EC 3.1.3.11). Catalysed by fructose 1,6-bisphosphate aldolase/phosphatase: ASAC_1229.
* D-Fructose 1,6-bisphosphate <=> D-Glyceraldehyde 3-phosphate. D-Fructose 1,6-bisphosphate <=> Glycerone phosphate + D-Glyceraldehyde 3-phosphate (R01068, EC 4.1.2.13). Catalysed by fructose 1,6-bisphosphate aldolase/phosphatase: ASAC_1229; fructose-bisphosphate aldolase, class I: ASAC_0029.
* D-Glyceraldehyde 3-phosphate <=> Glycerone phosphate (R01015, EC 5.3.1.1). Catalysed by triosephosphate isomerase (TIM): ASAC_1230.
* D-Fructose 1-phosphate <=> Glycerone phosphate + D-Glyceraldehyde (R02568, EC 4.1.2.13). Catalysed by fructose 1,6-bisphosphate aldolase/phosphatase: ASAC_1229; fructose-bisphosphate aldolase, class I: ASAC_0029.
* L-Fuculose 1-phosphate => (S)-Lactaldehyde + Glycerone phosphate. L-Fuculose 1-phosphate <=> Glycerone phosphate + (S)-Lactaldehyde (R02262, EC 4.1.2.17). Catalysed by L-fuculose-phosphate aldolase: ASAC_1285.

[Modules complete in this genome]
* GDP-Man biosynthesis, Fru-6P => GDP-Man (M01000)
